Gluconeogenesis in Candidatus Mesenet longicola

Class: Carbohydrate biosynthesis. Proteins placed by automatic annotation (unreviewed entries).

Member: triose-phosphate isomerase (EC 5.3.1.1). Genes: tpiA (sL5_02320, A0A8J3MLS8)
  D-glyceraldehyde 3-phosphate = dihydroxyacetone phosphate [RHEA:18585]
